# Multi-process regulation > phosphatidylinositol and inositol phosphate system > degradation > 5-phosphatase activities > type-II inositol-polyphosphate 5-phosphatase

Organism: Utricularia gibba
Source: MapMan bin assignment (PLAZA 5.0)

Genes assigned to this bin (5):
- unitig_699.g19734
- unitig_8.g3616
- unitig_899.g14859
- unitig_899.g14860
- unitig_699.g19733

Identifier: 27.5.2.4.2
Parent bin: Multi-process regulation > phosphatidylinositol and inositol phosphate system > degradation > 5-phosphatase activities
